Path2Models BMID000000141846: Various types of N-glycan biosynthesis
Organism: Coccidioides immitis (strain RS)
13 reactions and 20 genes.
The model assigns no subsystems; reactions are grouped by the KEGG pathway of their KEGG reaction, so a group may be only a fragment of its pathway. Arrows are two-way because the pipeline did not curate directions.

reaction | equation | compartment | EC | gene rule | PMID
R05982_c | 4 H2O + MNXM6479 <=> 4 D-mannopyranose + MNXM9328 | intracellular | 3.2.1.113 | CIMG_01758 or CIMG_03314 or CIMG_07325 or CIMG_09331 or CIMG_09460 | -
alpha 1,2-mannosyloligosaccharide alpha-D-mannohydrolase | H2O + MNXM6479 <=> D-mannopyranose + MNXM7899 | intracellular | 3.2.1.113 | CIMG_01758 or CIMG_03314 or CIMG_07325 or CIMG_09331 or CIMG_09460 | -
MNXR60861_i | MNXM13328 + GDP(2-) <=> MNXM7899 + GDP-alpha-D-mannose | intracellular | 2.4.1.232 | CIMG_06774 | -
glycosyl transferase family 1 protein | GDP-alpha-D-mannose + MNXM9326 <=> GDP(2-) + (alpha-D-Mannosyl)4-beta-D-mannosyl-diacetylchitobiosyldiphosphodolichol | intracellular | 2.4.1.131 | CIMG_04024 | -
R06258_c | Dolichyl phosphate + MNXM9262 <=> Dolichyl phosphate D-mannose + (alpha-D-Mannosyl)4-beta-D-mannosyl-diacetylchitobiosyldiphosphodolichol | intracellular | 2.4.1.258 | CIMG_09210 | -
MNXR36298_i | Dolichyl phosphate + MNXM9273 <=> Dolichyl phosphate D-mannose + MNXM9265 | intracellular | 2.4.1.260 | CIMG_00617 | -
R06261_c | Dolichyl phosphate D-mannose + MNXM9273 <=> (alpha-D-Mannosyl)8-beta-D-mannosyl-diacetylchitobiosyldiphosphodolichol + Dolichyl phosphate | intracellular | 2.4.1.261 | CIMG_13706 | -
GDPmannose:glycolipid 1,3-alpha-D-mannosyltransferase | GDP(2-) + alpha-D-Mannosyl-beta-D-mannosyl-diacetylchitobiosyldiphosphodolichol <=> beta-D-Mannosyldiacetylchitobiosyldiphosphodolichol + GDP-alpha-D-mannose | intracellular | 2.4.1.132 | CIMG_09741 | -
GDPmannose:chitobiosyldiphosphodolichol beta-D-mannosyltransferase | GDP(2-) + beta-D-Mannosyldiacetylchitobiosyldiphosphodolichol <=> N,N'-Diacetylchitobiosyldiphosphodolichol + GDP-alpha-D-mannose | intracellular | 2.4.1.142 | CIMG_02876 | -
UDP-N-acetyl-D-glucosamine:N-acetyl-D-glucosaminyl diphosphodolichol N-acetyl-D-glucosaminyltransferase | H(+) + UDP + N,N'-Diacetylchitobiosyldiphosphodolichol <=> UDP-N-acetyl-alpha-D-glucosamine(2-) + N-Acetyl-D-glucosaminyldiphosphodolichol | intracellular | 2.4.1.141 | CIMG_04033 or CIMG_00551 | -
GDP-mannose:glycolipid 1,2-alpha-D-mannosyltransferase | GDP-alpha-D-mannose + MNXM9296 <=> GDP(2-) + MNXM9326 | intracellular | 2.4.1.131 | CIMG_04024 | -
GDP-D-mannose:D-Man-alpha-(1->3)-D-Man-beta-(1->4)-D-GlcNAc-beta-(1->4)-D-GlcNAc-diphosphodolichol alpha-6-mannosyltransferase | GDP(2-) + MNXM9296 <=> alpha-D-Mannosyl-beta-D-mannosyl-diacetylchitobiosyldiphosphodolichol + GDP-alpha-D-mannose | intracellular | 2.4.1.257 | CIMG_09741 | -
R05976_c | Dolichyl diphosphate + MNXM9288 <=> Protein asparagine + MNXM9308 | intracellular | 2.4.99.18 | CIMG_02206 or CIMG_01016 or CIMG_04620 or CIMG_06718 or CIMG_07243 or CIMG_08293 | -

Genes: CIMG_04033, CIMG_00551, CIMG_00617, CIMG_09210, CIMG_01758, CIMG_03314, CIMG_07325, CIMG_09331, CIMG_09460, CIMG_04024, CIMG_02206, CIMG_01016, CIMG_04620, CIMG_06718, CIMG_07243, CIMG_08293, CIMG_09741, CIMG_02876, CIMG_13706, CIMG_06774